EMBL GEMs Psychromonas ingrahamii 37: Anaplerotic Reactions
Organism: Psychromonas ingrahamii 37
7 reactions and 8 genes.
The model file names no subsystems; reactions are grouped by the subsystem or pathway that their identifiers have in BiGG, VMH, KEGG or MetaCyc, so a group may be only a fragment of its pathway.

- Isocitrate → Glyoxylate + Succinate in the cytosol. Isocitrate lyase (EC 4.1.3.1), encoded by WP_011768729.1.
- Acetyl-CoA + Glyoxylate + H2O → CoA + H+ + L-Malate in the cytosol. Malate synthase (EC 2.3.3.9), encoded by WP_011768728.1.
- L-Malate + NAD+ → CO2 + NADH + Pyruvate in the cytosol. Malic enzyme (NAD) (EC 1.1.1.39), encoded by WP_011768950.1.
- H2O + Diphosphate → H+ + 2 Phosphate in the cytosol. Inorganic diphosphatase (EC 3.6.1.1), encoded by WP_011769087.1 or WP_011770164.1 or WP_011770705.1.
- H2O + Inorganic triphosphate → H+ + Phosphate + Diphosphate in the cytosol. Inorganic triphosphatase (EC 3.6.1.25), encoded by WP_011769087.1 or WP_011770705.1.
- CO2 + H2O + Phosphoenolpyruvate → H+ + Oxaloacetate + Phosphate in the cytosol. Phosphoenolpyruvate carboxylase (EC 4.1.1.31), encoded by WP_011768652.1.
- ATP + Oxaloacetate → ADP + CO2 + Phosphoenolpyruvate in the cytosol. Phosphoenolpyruvate carboxykinase (EC 4.1.1.49), encoded by WP_011768526.1.